MapMan bin: Protein modification > glycosylation > O-linked glycosylation > serine/threonine O-linked glycosylation
Species: Ananas comosus
Database: MapMan bin assignment (PLAZA 5.0)
Identifier: 18.1.2.2
Parent bin: Protein modification > glycosylation > O-linked glycosylation
Child terms with annotated genes: Protein modification > glycosylation > O-linked glycosylation > serine/threonine O-linked glycosylation > O-fucosyltransferase (SPY) (1); Protein modification > glycosylation > O-linked glycosylation > serine/threonine O-linked glycosylation > N-acetylglucosamine transferase (SEC) (1); Protein modification > glycosylation > O-linked glycosylation > serine/threonine O-linked glycosylation > O-fucosyltransferase (OFT1) (1)

Protein modification > glycosylation > O-linked glycosylation > serine/threonine O-linked glycosylation > O-fucosyltransferase (SPY) (1):
Aco022136

Protein modification > glycosylation > O-linked glycosylation > serine/threonine O-linked glycosylation > N-acetylglucosamine transferase (SEC) (1):
- Aco013495

Protein modification > glycosylation > O-linked glycosylation > serine/threonine O-linked glycosylation > O-fucosyltransferase (OFT1) (1):
- LOC109718095 (uncharacterized LOC109718095)
